Organism: Cucumis melo

Inferred computationally, by protein orthology, from the curated rice pathway; names of forms and residue numbers follow that pathway's proteins.

Steps (the source gives no order; links and order are inferred where one step's product is used by another):

(1) (1->4)-beta-D-xylan [Golgi lumen]->(1->4)-beta-D-xylan (n+1) [Golgi lumen]
Reaction: (1->4)-beta-D-xylan + UDP-Xyl -> (1->4)-beta-D-xylan (n+1) + UDP
Compartment: Golgi lumen
Catalyst: glycotransferase family GT43, 1,4-beta-D-xylan synthase activity (EC 2.4.2.24)
Where:
  UDP-Xyl = UDP-alpha-D-xylose(2-)
  (1->4)-beta-D-xylan (n+1) = (1->4)-beta-D-xylan
  glycotransferase family GT43 = any of LOC103503627, MELO3C003459.2, LOC103486462
Next: step 2

(2) (1->4)-beta-D-xylan (n+1) [Golgi lumen]->glucuronoxylan [Golgi lumen]
Reaction: (1->4)-beta-D-xylan (n+1) + UDP-GlcA -> glucuronoxylan + UDP
Compartment: Golgi lumen
Catalyst: LOC103487894, glucuronoxylan glucuronosyltransferase activity
Where:
  UDP-GlcA = UDP-alpha-D-glucuronate(3-)

Members (4): LOC103486462, LOC103487894, LOC103503627, MELO3C003459.2

Name of the pathway: Xylan biosynthesis
Plant Reactome R-CML-5654909; GO: xylan biosynthetic process (GO:0045492)

Part of: Carbohydrate metabolism